Glycolysis in Xenorhabdus kozodoii

Class: Carbohydrate degradation. Proteins placed by automatic annotation (unreviewed entries).

Sub-pathway: D-glyceraldehyde 3-phosphate and glycerone phosphate from D-glucose
Step 2 of 4: glucose-6-phosphate isomerase (EC 5.3.1.9). Genes: pgi (Xkoz_02053, A0A2D0LBV4)
  alpha-D-glucose 6-phosphate = beta-D-fructose 6-phosphate [RHEA:11816]
Step 3 of 4: 6-phosphofructokinase (EC 2.7.1.11). Genes: pfkA (Xkoz_02324, A0A2D0LAY7)
  beta-D-fructose 6-phosphate + ATP = beta-D-fructose 1,6-bisphosphate + ADP + H(+) [RHEA:16109]
Step 4 of 4: fructose-bisphosphate aldolase (EC 4.1.2.13). Genes: Xkoz_02920 (A0A2D0L5F5)
  beta-D-fructose 1,6-bisphosphate = D-glyceraldehyde 3-phosphate + dihydroxyacetone phosphate [RHEA:14729]

Sub-pathway: D-glyceraldehyde 3-phosphate from glycerone phosphate
Step 1 of 1: triose-phosphate isomerase (EC 5.3.1.1). Genes: tpiA (Xkoz_02326, A0A2D0LBI4)
  D-glyceraldehyde 3-phosphate = dihydroxyacetone phosphate [RHEA:18585]

Sub-pathway: pyruvate from D-glyceraldehyde 3-phosphate
Step 2 of 5: phosphoglycerate kinase (EC 2.7.2.3). Genes: pgk (Xkoz_02919, A0A2D0L5G8)
  (2R)-3-phosphoglycerate + ATP = (2R)-3-phospho-glyceroyl phosphate + ADP [RHEA:14801]
Step 3 of 5: phosphoglycerate mutase (2,3-diphosphoglycerate-dependent) (EC 5.4.2.11); phosphoglycerate mutase (2,3-diphosphoglycerate-independent) (EC 5.4.2.12). Genes: gpmB (Xkoz_02856, A0A2D0L635), gpmA (Xkoz_00649, A0A2D0LGF2)
  (2R)-2-phosphoglycerate = (2R)-3-phosphoglycerate [RHEA:15901]
Step 4 of 5: phosphopyruvate hydratase (EC 4.2.1.11). Genes: eno (Xkoz_00983, A0A2D0LFF5)
  (2R)-2-phosphoglycerate = phosphoenolpyruvate + H2O [RHEA:10164]
Step 5 of 5: pyruvate kinase (EC 2.7.1.40). Genes: Xkoz_02407 (A0A2D0L9X8), Xkoz_01817 (A0A2D0LCP6)
  pyruvate + ATP = phosphoenolpyruvate + ADP + H(+) [RHEA:18157]
